Organism: Zea mays
Source: MapMan bin assignment (PLAZA 5.0)

Genes assigned to this bin (3):
- LOC103648289 (probable C-terminal domain small phosphatase)
- LOC103625877 (Haloacid dehalogenase-like hydrolase (HAD) superfamily protein)
- LOC103632363 (Haloacid dehalogenase-like hydrolase (HAD) superfamily protein)

MapMan bin: Protein modification > phosphorylation > protein aspartate phosphatase superfamily > FCP phosphatase families > subcluster I phosphatase
Identifier: 18.4.26.1.7
Parent bin: Protein modification > phosphorylation > protein aspartate phosphatase superfamily > FCP phosphatase families
